One subsystem of KBase model GCF_000828895.1, a genome-scale metabolic model of Serpentinimonas raichei: 3 reactions and 2 genes.
The model file names no subsystems; reactions are grouped by the subsystem or pathway that their identifiers have in BiGG, VMH, KEGG or MetaCyc, so a group may be only a fragment of its pathway.

1. L-lysine carboxy-lyase (cadaverine-forming), EC 4.1.1.18
   L-Lysine + H+ → CO2 + Cadaverine  (cytosol)
   Genes: SRAA_RS05200

2. 6-Amino-2-oxohexanoate cyclation
   2-Oxo-6-aminocaproate → H2O + H+ + delta1-Piperideine-2-carboxylate  (cytosol)

3. Butanoyl-CoA:(acceptor) 2,3-oxidoreductase, EC 1.3.1.44, 1.3.8.1
   NADH + H+ + Crotonyl-CoA → NAD + Butyryl-CoA  (cytosol)
   Genes: SRAA_RS09095

Genes: SRAA_RS05200, SRAA_RS09095

Subsystem: Lysine degradation